MapMan bin: Cell cycle organisation > cytokinesis > preprophase microtubule organization > microtubule orientation regulator (CLASP)
Species: Oryza sativa ssp. japonica
Database: MapMan bin assignment (PLAZA 5.0)
Identifier: 13.4.1.4
Parent bin: Cell cycle organisation > cytokinesis > preprophase microtubule organization

Genes assigned to this bin (3):
- LOC4329991 (CLIP-associated protein)
- LOC4331138 (CLIP-associated protein)
- LOC4336347 (CLIP-associated protein)
